Organism: Thermothielavioides terrestris NRRL 8126. Proteins placed by automatic annotation (unreviewed entries).

Sub-pathway: thiamine diphosphate from thiamine
Step 1 of 1: thiamine diphosphokinase (EC 2.7.6.2). Genes: THITE_65995 (G2R0R7)
  thiamine + ATP = thiamine diphosphate + AMP + H(+) [RHEA:11576]

Sub-pathway: thiamine phosphate from 4-amino-2-methyl-5-diphosphomethylpyrimidine and 4-methyl-5-(2-phosphoethyl)-thiazole
Step 1 of 1: thiamine phosphate synthase (EC 2.5.1.3); hydroxyethylthiazole kinase (EC 2.7.1.50). Genes: THITE_2119543 (G2RBY1)
  4-methyl-5-(2-phosphooxyethyl)-thiazole + 4-amino-2-methyl-5-(diphosphooxymethyl)pyrimidine + H(+) = thiamine phosphate + diphosphate [RHEA:22328]
  2-[(2R,5Z)-2-carboxy-4-methylthiazol-5(2H)-ylidene]ethyl phosphate + 4-amino-2-methyl-5-(diphosphooxymethyl)pyrimidine + 2 H(+) = thiamine phosphate + CO2 + diphosphate [RHEA:47844]
  2-(2-carboxy-4-methylthiazol-5-yl)ethyl phosphate + 4-amino-2-methyl-5-(diphosphooxymethyl)pyrimidine + 2 H(+) = thiamine phosphate + CO2 + diphosphate [RHEA:47848]
  5-(2-hydroxyethyl)-4-methylthiazole + ATP = 4-methyl-5-(2-phosphooxyethyl)-thiazole + ADP + H(+) [RHEA:24212]

Not placed at a step:
Member. Genes: THITE_2117524 (G2R872)
  N(6)-(pyridoxal phosphate)-L-lysyl-[4-amino-5-hydroxymethyl-2-methylpyrimidine phosphate synthase] + L-histidyl-[4-amino-5-hydroxymethyl-2-methylpyrimidine phosphate synthase] + 2 Fe(3+) + 4 H2O = L-lysyl-[4-amino-5-hydroxymethyl-2-methylpyrimidine phosphate synthase] + (2S)-2-amino-5-hydroxy-4-oxopentanoyl-[4-amino-5-hydroxymethyl-2-methylpyrimidine phosphate synthase] + 4-amino-2-methyl-5-(phosphooxymethyl)pyrimidine + 3-oxopropanoate + 2 Fe(2+) + 2 H(+) [RHEA:65756]

Pathway: thiamine diphosphate biosynthesis (cofactor biosynthesis) in Thermothielavioides terrestris NRRL 8126.
